Fatty acid reduction for biolumincescence in Pseudoalteromonas espejiana

Class: Lipid metabolism. Proteins placed by automatic annotation (unreviewed entries).

Member: long-chain-fatty-acyl-CoA reductase (EC 1.2.1.50). Genes: PES01_01830 (A0A510XQN1)
  a long-chain fatty aldehyde + NADP(+) + CoA = a long-chain fatty acyl-CoA + NADPH + H(+) [RHEA:15437]
